Vitamin B6 metabolism - Bacteroides faecium
KEGG pathway bfc00750
Organism: Bacteroides faecium (Prokaryotes > Bacteria > Bacteroidota > Bacteroides)
The steps and any description are KEGG's general ones. This genome's genes are matched to them by orthology.
Class: Metabolism > Metabolism of cofactors and vitamins

[Pyridoxal phosphate biosynthesis, erythrose-4P => pyridoxal-P (module M00124, partly present)]
1) D-Erythrose 4-phosphate <=> 4-Phospho-D-erythronate. Reaction R01825. No gene is listed for this step.
2) 4-Phospho-D-erythronate <=> 2-Oxo-3-hydroxy-4-phosphobutanoate. 4-Phospho-D-erythronate + NAD+ <=> 2-Oxo-3-hydroxy-4-phosphobutanoate + NADH + H+ (R04210, EC 1.1.1.290). Catalysed by erythronate-4-phosphate dehydrogenase: pdxB (BacF7301_06210).
3) 2-Oxo-3-hydroxy-4-phosphobutanoate <=> O-Phospho-4-hydroxy-L-threonine. O-Phospho-4-hydroxy-L-threonine + 2-Oxoglutarate <=> 2-Oxo-3-hydroxy-4-phosphobutanoate + L-Glutamate (R05085, EC 2.6.1.52). Catalysed by phosphoserine aminotransferase: serC (BacF7301_17000).
4) O-Phospho-4-hydroxy-L-threonine => 2-Amino-3-oxo-4-phosphonooxybutyrate. Reaction R05681. No gene is listed for this step.
5) 2-Amino-3-oxo-4-phosphonooxybutyrate => 3-Amino-2-oxopropyl phosphate. Reaction R07406. No gene is listed for this step.
6) 3-Amino-2-oxopropyl phosphate => Pyridoxine phosphate. 3-Amino-2-oxopropyl phosphate + 1-Deoxy-D-xylulose 5-phosphate <=> Pyridoxine phosphate + Orthophosphate + 2 H2O (R05838, EC 2.6.99.2). Catalysed by pyridoxine 5-phosphate synthase: BacF7301_09290.
7) Pyridoxine phosphate => Pyridoxal phosphate. Pyridoxine phosphate + Oxygen <=> Hydrogen peroxide + Pyridoxal phosphate (R00278, EC 1.4.3.5). Catalysed by pyridoxamine 5'-phosphate oxidase: pdxH (BacF7301_22895).

[Further reactions]
* O-Phospho-4-hydroxy-L-threonine => 4-Hydroxy-L-threonine. O-Phospho-4-hydroxy-L-threonine + H2O <=> 4-Hydroxy-L-threonine + Orthophosphate (R05086, EC 4.2.3.1). Catalysed by threonine synthase: thrC (BacF7301_01030).
* Pyridoxal => Pyridoxal phosphate. ATP + Pyridoxal <=> ADP + Pyridoxal phosphate (R00174, EC 2.7.1.35). Catalysed by pyridoxine kinase: BacF7301_12000.
* Pyridoxine <=> Pyridoxal. Pyridoxine + Oxygen <=> Pyridoxal + Hydrogen peroxide (R01711, EC 1.4.3.5). Catalysed by pyridoxamine 5'-phosphate oxidase: pdxH.
* Pyridoxine => Pyridoxine phosphate. ATP + Pyridoxine <=> ADP + Pyridoxine phosphate (R01909, EC 2.7.1.35). Catalysed by pyridoxine kinase: BacF7301_12000.
* Pyridoxamine phosphate => Pyridoxal phosphate. Pyridoxamine phosphate + H2O + Oxygen <=> Pyridoxal phosphate + Ammonia + Hydrogen peroxide (R00277, EC 1.4.3.5). Catalysed by pyridoxamine 5'-phosphate oxidase: pdxH.
* Pyridoxamine <=> Pyridoxal. Pyridoxamine + H2O + Oxygen <=> Pyridoxal + Ammonia + Hydrogen peroxide (R01710, EC 1.4.3.5). Catalysed by pyridoxamine 5'-phosphate oxidase: pdxH.
* Pyridoxamine => Pyridoxamine phosphate. ATP + Pyridoxamine <=> ADP + Pyridoxamine phosphate (R02493, EC 2.7.1.35). Catalysed by pyridoxine kinase: BacF7301_12000.
